A KEGG organism pathway
Organism: Burkholderia ambifaria AMMD (Prokaryotes > Bacteria > Betaproteobacteria > Burkholderia)
The steps and any description are KEGG's general ones. This genome's genes are matched to them by orthology.

Reaction sequence 1:
1. Oxaloacetate + Propanoyl-CoA <=> 2-Methylcitrate. 2-Methylcitrate + CoA <=> Propanoyl-CoA + Oxaloacetate + H2O (R00931, EC 2.3.3.5). Catalysed by 2-methylcitrate synthase: Bamb_4841.
2. 2-Methylcitrate => 2-Methyl-trans-aconitate. 2-Methylcitrate <=> 2-Methyl-trans-aconitate + H2O (R11263, EC 4.2.1.117). Catalysed by 2-methylcitrate dehydratase (2-methyl-trans-aconitate forming): Bamb_4840.
3. 2-Methyl-trans-aconitate <=> (Z)-But-2-ene-1,2,3-tricarboxylate (R11264, EC 5.3.3.-). Catalysed by 2-methylaconitate isomerase: Bamb_4839.
* Alternative to steps 2-3: 2-Methylcitrate => (Z)-But-2-ene-1,2,3-tricarboxylate. 2-Methylcitrate <=> (Z)-But-2-ene-1,2,3-tricarboxylate + H2O (R04424, EC 4.2.1.79). Catalysed by 2-methylcitrate dehydratase: Bamb_3306.
4. (Z)-But-2-ene-1,2,3-tricarboxylate <=> (2S,3R)-3-Hydroxybutane-1,2,3-tricarboxylate. (2S,3R)-3-Hydroxybutane-1,2,3-tricarboxylate <=> (Z)-But-2-ene-1,2,3-tricarboxylate + H2O (R04425, EC 4.2.1.99). Catalysed by aconitate hydratase 2 / 2-methylisocitrate dehydratase: Bamb_5692; aconitate hydratase A / 2-methylisocitrate dehydratase: Bamb_3305.
5. (2S,3R)-3-Hydroxybutane-1,2,3-tricarboxylate <=> Succinate. (2S,3R)-3-Hydroxybutane-1,2,3-tricarboxylate <=> Pyruvate + Succinate (R00409, EC 4.1.3.30). Catalysed by isocitrate/methylisocitrate lyase: Bamb_2080, Bamb_3879; methylisocitrate lyase: Bamb_4842.
6. Succinate => Fumarate. Quinone + Succinate <=> Hydroquinone + Fumarate (R02164, EC 1.3.5.1). Catalysed by succinate dehydrogenase flavoprotein subunit: Bamb_3313; succinate dehydrogenase iron-sulfur subunit: Bamb_3314; succinate dehydrogenase cytochrome b subunit: Bamb_3311; succinate dehydrogenase membrane anchor subunit: Bamb_3312.
7. Fumarate => (S)-Malate. (S)-Malate <=> Fumarate + H2O (R01082, EC 4.2.1.2). Catalysed by fumarate hydratase, class I: Bamb_2233; fumarate hydratase, class II: Bamb_0966.
8. (S)-Malate => Oxaloacetate. (S)-Malate + NAD+ <=> Oxaloacetate + NADH + H+ (R00342, EC 1.1.1.37). Catalysed by malate dehydrogenase: Bamb_3309. Alternatively: (S)-Malate + Quinone <=> Oxaloacetate + Hydroquinone (R00361, EC 1.1.5.4). Catalysed by malate dehydrogenase (quinone): Bamb_5100.

Reaction sequence 2 (genes listed for only part of it):
1. S,S-Dimethyl-beta-propiothetin => Dimethyl sulfide + 3-Hydroxypropanoate. S,S-Dimethyl-beta-propiothetin + H2O <=> Dimethyl sulfide + 3-Hydroxypropanoate (R13452). Catalysed by DMSP lyase: Bamb_4298.
2. 3-Hydroxypropanoate => 3-Oxopropanoate. Reaction R13457. No gene is listed for this step.
3. 3-Oxopropanoate => Acetyl-CoA. 3-Oxopropanoate + CoA + NAD+ <=> Acetyl-CoA + CO2 + NADH + H+ (R00705, EC 1.2.1.18, 1.2.1.27). Catalysed by malonate-semialdehyde dehydrogenase (acetylating) / methylmalonate-semialdehyde dehydrogenase: Bamb_1312, Bamb_3442, Bamb_3730, Bamb_4383. Alternatively: 3-Oxopropanoate + CoA + NADP+ <=> Acetyl-CoA + CO2 + NADPH + H+ (R00706, EC 1.2.1.18). Catalysed by malonate-semialdehyde dehydrogenase (acetylating) / methylmalonate-semialdehyde dehydrogenase: Bamb_1312, Bamb_3442, Bamb_3730, Bamb_4383.

Further reactions:
* Propanoyl-CoA <=> Propenoyl-CoA. Propanoyl-CoA + Oxygen <=> Propenoyl-CoA + Hydrogen peroxide (R12356, EC 1.3.3.6). Catalysed by acyl-CoA oxidase: Bamb_6234.
* Propenoyl-CoA <=> 3-Hydroxypropionyl-CoA. 3-Hydroxypropionyl-CoA <=> Propenoyl-CoA + H2O (R03045, EC 4.2.1.17). Catalysed by enoyl-CoA hydratase: Bamb_0449.
* Propanoyl-CoA <=> Propionyladenylate. Propionyladenylate + CoA <=> AMP + Propanoyl-CoA (R00926, EC 6.2.1.1). Catalysed by acetyl-CoA synthetase: Bamb_1201, Bamb_2230, Bamb_4384, Bamb_5971, Bamb_6158.
* Propionyladenylate <=> Propanoate. ATP + Propanoate <=> Diphosphate + Propionyladenylate (R01354, EC 6.2.1.1). Catalysed by acetyl-CoA synthetase: Bamb_1201, Bamb_2230, Bamb_4384, Bamb_5971, Bamb_6158.
* Propanoyl phosphate <=> Propanoyl-CoA. Propanoyl-CoA + Orthophosphate <=> Propanoyl phosphate + CoA (R00921, EC 2.3.1.8). Catalysed by phosphate acetyltransferase: Bamb_3821.
* Thiamin diphosphate + 2-Oxobutanoate => 2-(alpha-Hydroxypropyl)thiamine diphosphate. 2-Oxobutanoate + Thiamin diphosphate <=> 2-(alpha-Hydroxypropyl)thiamine diphosphate + CO2 (R10996, EC 1.2.4.4). Catalysed by 2-oxoisovalerate dehydrogenase E1 component subunit alpha: Bamb_1123; 2-oxoisovalerate dehydrogenase E1 component subunit beta: Bamb_1124.
* 2-(alpha-Hydroxypropyl)thiamine diphosphate + Enzyme N6-(lipoyl)lysine <=> Enzyme N6-(S-propyldihydrolipoyl)lysine + Thiamin diphosphate (R10997, EC 1.2.4.4). Catalysed by 2-oxoisovalerate dehydrogenase E1 component subunit alpha: Bamb_1123; 2-oxoisovalerate dehydrogenase E1 component subunit beta: Bamb_1124.
* Enzyme N6-(S-propyldihydrolipoyl)lysine => Enzyme N6-(dihydrolipoyl)lysine + Propanoyl-CoA. Propanoyl-CoA + Enzyme N6-(dihydrolipoyl)lysine <=> CoA + Enzyme N6-(S-propyldihydrolipoyl)lysine (R10998, EC 2.3.1.168). Catalysed by 2-oxoisovalerate dehydrogenase E2 component (dihydrolipoyl transacylase): Bamb_1125.
* Enzyme N6-(dihydrolipoyl)lysine => Enzyme N6-(lipoyl)lysine. Enzyme N6-(dihydrolipoyl)lysine + NAD+ <=> Enzyme N6-(lipoyl)lysine + NADH + H+ (R07618, EC 1.8.1.4). Catalysed by dihydrolipoyl dehydrogenase: Bamb_1126, Bamb_1392, Bamb_1974, Bamb_2172, Bamb_6503.
* Propanoate <=> Propanoyl phosphate. ATP + Propanoate <=> ADP + Propanoyl phosphate (R01353, EC 2.7.2.1). Catalysed by acetate kinase: Bamb_3816.
* Propenoyl-CoA => Propanoyl-CoA. Propanoyl-CoA + NADP+ <=> Propenoyl-CoA + NADPH + H+ (R00919, EC 1.3.1.-). Catalysed by acrylyl-CoA reductase (NADPH): Bamb_4744.
* 3-Oxopropanoate <=> beta-Alanine. L-Alanine + 3-Oxopropanoate <=> Pyruvate + beta-Alanine (R00907, EC 2.6.1.18). Catalysed by beta-alanine--pyruvate transaminase: Bamb_3729.
* beta-Alanine <=> 3-Oxopropanoate. beta-Alanine + 2-Oxoglutarate <=> 3-Oxopropanoate + L-Glutamate (R00908, EC 2.6.1.19). Catalysed by 4-aminobutyrate aminotransferase: Bamb_4711.
* Acetyl-CoA => Malonyl-CoA. ATP + Acetyl-CoA + HCO3- <=> ADP + Orthophosphate + Malonyl-CoA (R00742, EC 6.4.1.2). Catalysed by acetyl-CoA carboxylase, biotin carboxylase subunit: Bamb_0506; acetyl-CoA carboxylase carboxyl transferase subunit alpha: Bamb_2111; acetyl-CoA carboxylase carboxyl transferase subunit beta: Bamb_3351; acetyl-CoA carboxylase biotin carboxyl carrier protein: Bamb_0507.
* (S)-Methylmalonate semialdehyde => Propanoyl-CoA. (S)-Methylmalonate semialdehyde + CoA + NAD+ <=> Propanoyl-CoA + CO2 + NADH + H+ (R00935, EC 1.2.1.27). Catalysed by malonate-semialdehyde dehydrogenase (acetylating) / methylmalonate-semialdehyde dehydrogenase: Bamb_1312, Bamb_3442, Bamb_3730, Bamb_4383.
* Succinate <=> Succinyl-CoA. ATP + Succinate + CoA <=> ADP + Orthophosphate + Succinyl-CoA (R00405, EC 6.2.1.5). Catalysed by succinyl-CoA synthetase alpha subunit: Bamb_2695; succinyl-CoA synthetase beta subunit: Bamb_2696.
* Glycerone phosphate => Methylglyoxal. Glycerone phosphate <=> Methylglyoxal + Orthophosphate (R01016, EC 4.2.3.3). Catalysed by methylglyoxal synthase: Bamb_2329.

This pathway is Propanoate metabolism - Burkholderia ambifaria AMMD.
KEGG pathway bam00640
Class: Metabolism > Carbohydrate metabolism

Modules complete in this genome:
* Methylcitrate cycle (M00982)
